# Nucleotide metabolism > pyrimidines > salvage pathway

Organism: Eucalyptus grandis
Source: MapMan bin assignment (PLAZA 5.0)

Nucleotide metabolism > pyrimidines > salvage pathway > uridine/cytidine kinase (UCK) (4):
- LOC104419206 (uridine kinase-like protein 5)
- LOC104422701 (uridine kinase-like protein 1, chloroplastic)
- LOC104449095 (uridine kinase-like protein 3)
- LOC104450400 (uridine kinase-like protein 3)

Nucleotide metabolism > pyrimidines > salvage pathway > uracil phosphoribosyltransferase (UPP) (1):
LOC104435449

Identifier: 6.2.2
Parent bin: Nucleotide metabolism > pyrimidines
Child terms with annotated genes: Nucleotide metabolism > pyrimidines > salvage pathway > uridine/cytidine kinase (UCK) (4); Nucleotide metabolism > pyrimidines > salvage pathway > uracil phosphoribosyltransferase (UPP) (1)
